One subsystem of AGORA2 Atopobium vaginae CMW7778A, a genome-scale metabolic model of Atopobium vaginae CMW7778A, version 2.01: 9 reactions and 7 genes.

1. acyl-carrier protein synthase, EC 2.7.8.7
   apoprotein + CoA → acyl carrier protein + H+ + adenosine 3,5-bismonophosphate(4-)  (cytosol)
   Genes: HMPREF3232_RS01610

2. 2 dehydropantoate 2 reductase, EC 1.1.1.169
   2-Dehydropantoate + H+ + NADPH ⇌ NADP+ + (R)-Pantoate  (cytosol)
   Genes: HMPREF3232_RS03780

3. pantothenate synthase, EC 6.3.2.1
   beta-alanine + ATP + (R)-Pantoate → AMP + H+ + (R)-Pantothenate + Diphosphate  (cytosol)
   Genes: HMPREF3232_RS04210

4. Pantothenate Kinase, EC 2.7.1.33
   ATP + (R)-Pantothenate → D-4-Phosphopantothenate + ADP + H+  (cytosol)
   Genes: HMPREF3232_RS04215

5. Phosphopantothenate-Cysteine Ligase, EC 6.3.2.-, 6.3.2.5
   D-4-Phosphopantothenate + ATP + L-cysteine → N-((R)-4-Phosphopantothenoyl)-L-cysteine + AMP + H+ + Diphosphate  (cytosol)
   Genes: HMPREF3232_RS01430

6. Phosphopantothenoylcysteine Decarboxylase, EC 4.1.1.36
   N-((R)-4-Phosphopantothenoyl)-L-cysteine + H+ → CO2 + Pantetheine 4-phosphate  (cytosol)
   Genes: HMPREF3232_RS01430 and HMPREF3232_RS01430

7. Phosphopantetheine Adenylyltransferase (Ec 2.7.7.3)
   ATP + H+ + Pantetheine 4-phosphate → Dephospho-CoA + Diphosphate  (cytosol)
   Genes: HMPREF3232_RS01820

8. Dephospho Coenzyme A Kinase, EC 2.7.1.24
   ATP + Dephospho-CoA → ADP + CoA + H+  (cytosol)
   Genes: HMPREF3232_RS00755

9. (R)-4-Phosphopantothenate:L-Cysteine Ligase Ec:6.3.2.5
   D-4-Phosphopantothenate + CTP + L-cysteine → N-((R)-4-Phosphopantothenoyl)-L-cysteine + CMP + H+ + Diphosphate  (cytosol)
   Genes: HMPREF3232_RS01430

Genes: HMPREF3232_RS01610, HMPREF3232_RS00755, HMPREF3232_RS03780, HMPREF3232_RS04210, HMPREF3232_RS04215, HMPREF3232_RS01430, HMPREF3232_RS01820

Subsystem: CoA synthesis